# Amino acid metabolism > biosynthesis > shikimate family > shikimate pathway > 3-dehydroquinate dehydratase and shikimate dehydrogenase

Organism: Ceratophyllum demersum
Source: MapMan bin assignment (PLAZA 5.0)

Genes assigned to this bin (1):
- CDE01G0446

Identifier: 4.1.5.1.3
Parent bin: Amino acid metabolism > biosynthesis > shikimate family > shikimate pathway
